IAA biosynthesis I

Organism: Citrullus lanatus
Source: Plant Reactome R-CLA-1119486; GO: obsolete indoleacetic acid biosynthetic process via tryptophan (GO:0009848)

Inferred computationally, by protein orthology, from the curated rice pathway; names of forms and residue numbers follow that pathway's proteins.

Parent pathway: Hormone signaling, transport, and metabolism

Steps, following the curated links (steps without a link are placed after those that make their inputs):

Step 1. Tryptophan aminotransferase
Inputs: 2OG + L-Trp
Outputs: L-Glu + indole-3-pyruvate
Compartment: cytosol
Catalysed by: Cla003445, L-tryptophan:2-oxoglutarate transaminase activity (EC 2.6.1.27)
Where:
  2OG = 2-oxoglutarate(2-)
  L-Trp = L-tryptophan zwitterion
  L-Glu = L-glutamate(1-)
  indole-3-pyruvate = 3-(indol-3-yl)pyruvic acid
Leads to: step 2

Step 2. Indole-3-pyruvate decarboxylase
Inputs: indole-3-pyruvate
Outputs: CO2 + indole acetaldehyde
Compartment: cytosol
Catalysed by: Indole-3-pyruvic acid decarboxylase, indolepyruvate decarboxylase activity (EC 4.1.1.74)
Where:
  indole acetaldehyde = indol-3-ylacetaldehyde
  Indole-3-pyruvic acid decarboxylase = any of Homologues of Indole-3-pyruvic acid decarboxylase (LOC_OS07G49250.1), Homologues of tartronate-semialdehyde synthase
  Homologues of Indole-3-pyruvic acid decarboxylase (LOC_OS07G49250.1) = any of Cla018090, Cla009675, Cla018088, Cla018009, Cla018086, Cla018087, Cla008148
  Homologues of tartronate-semialdehyde synthase = any of Cla018090, Cla009675, Cla018088, Cla018009, Cla018086, Cla018087, Cla008148
Leads to: step 9

Step 3. indole-3-pyruvate+O2+NADPH+H+->indole-3-acetate+CO2+NADP++H2O
Inputs: indole-3-pyruvate + O2 + NADPH + H+
Outputs: IAA + CO2 + NADP+ + H2O
Compartment: cytosol
Where:
  IAA = indole-3-acetic acid

Step 4. L-tryptophan+NADPH+O2->indole-3-acetaldoxime+CO2+NADP++H2O
Inputs: L-Trp + NADPH + H+ + O2
Outputs: indole-3-acetaldoxime + CO2 + NADP+ + H2O
Compartment: cytosol
Catalysed by: Homologues of Tryptophan monooxygenase (LOC_OS04G08828.1), tryptophan N-monooxygenase activity (EC 1.14.14.156)
Where:
  indole-3-acetaldoxime = indol-3-ylacetaldehyde oxime
  Homologues of Tryptophan monooxygenase (LOC_OS04G08828.1) = any of Cla006344, Cla006342, Cla006339, Cla006343, Cla006337, Cla006340, Cla006338, Cla002526, Cla006345
Leads to: step 5, step 9

Step 5. indole-3-acetaldoxime->indole-3-acetonitrile+H2O
Inputs: indole-3-acetaldoxime
Outputs: indole-3-acetonitrile + H2O
Compartment: cytosol
Catalysed by: Homologues of Indole-3-acetaldoxime dehydratase (LOC_OS01G12740.1), indoleacetaldoxime dehydratase activity (EC 4.8.1.3)
Where:
  Homologues of Indole-3-acetaldoxime dehydratase (LOC_OS01G12740.1) = any of Cla005126, Cla000230, Cla005124, Cla000228, Cla005127
Leads to: step 6

Step 6. indole-3-acetonitrile+H2O->ammonia+indole-3-acetate
Inputs: indole-3-acetonitrile + H2O
Outputs: NH3 + IAA
Compartment: cytosol
Catalysed by: Cla011060, nitrilase activity (EC 3.5.5.1)

Step 7. Aromatic-L-amino-acid decarboxylase
Inputs: L-Trp
Outputs: CO2 + tryptamine
Compartment: cytosol
Catalysed by: Cla005940, aromatic-L-amino-acid decarboxylase activity (EC 4.1.1.28)
Leads to: step 8, step 10
Leads on, in another pathway, to: Strictosidine synthase (in Secologanin and strictosidine biosynthesis); tryptamine+NAD(P)H+H++O2->serotonin+NAD(P)++H2 (in Hydroxycinnamic acid serotonin amides biosynthesis)

Step 8. tryptamine+H2O+O2->ammonia+indole acetaldehyde+H2O2
Inputs: tryptamine + H2O + O2
Outputs: NH3 + indole acetaldehyde + H2O2
Compartment: cytosol
Catalysed by: Homologues of Amine oxidase, primary methylamine oxidase activity (EC 1.4.3.21)
Where:
  Homologues of Amine oxidase = any of Cla009407, Cla009406, Cla009405
Leads to: step 9

Step 9. Indole-3-acetaldehyde oxidase
Inputs: indole acetaldehyde + O2 + H2O
Outputs: IAA + H2O2
Compartment: cytosol
Catalysed by: Homologues of Indole-3-acetaldehyde oxidase (LOC_OS07G18120.1), indole-3-acetaldehyde oxidase activity (EC 1.2.3.7)
Where:
  Homologues of Indole-3-acetaldehyde oxidase (LOC_OS07G18120.1) = any of Cla003134, Cla003133

Step 10. tryptamine+O2+NADPH->N-hydroxyl-tryptamine+H2O+NADP+
Inputs: tryptamine + O2 + NADPH + H+
Outputs: N-hydroxyl-tryptamine + H2O + NADP+
Compartment: cytosol
Catalysed by: Homologues of YUCCA like (LOC_OS01G45760.1), oxidoreductase activity, acting on paired donors, with incorporation or reduction of molecular oxygen, NAD(P)H as one donor, and incorporation of one atom of oxygen (EC 1.14.13)
Where:
  Homologues of YUCCA like (LOC_OS01G45760.1) = any of Cla010636, Cla014705, Cla021467, Cla002753, Cla007051

Members (34): Cla000228, Cla000230, Cla002526, Cla002753, Cla003133, Cla003134, Cla003445, Cla005124, Cla005126, Cla005127, Cla005940, Cla006337, Cla006338, Cla006339, Cla006340, Cla006342, Cla006343, Cla006344, Cla006345, Cla007051, Cla008148, Cla009405, Cla009406, Cla009407, Cla009675, Cla010636, Cla011060, Cla014705, Cla018009, Cla018086, Cla018087, Cla018088, Cla018090, Cla021467